A KEGG organism pathway
Organism: Fusobacterium mortiferum (Prokaryotes > Bacteria > Fusobacteriota > Fusobacterium)
Derived from the reference map by orthology, which does not show that the pathway is active here.

[Reaction sequence 1 (genes listed for only part of it)]
1) D-Ribulose 5-phosphate + Formaldehyde => D-arabino-Hex-3-ulose 6-phosphate. Reaction R05338. No gene is listed for this step.
2) D-arabino-Hex-3-ulose 6-phosphate => D-Fructose 6-phosphate. Reaction R05339. No gene is listed for this step.
3) D-Fructose 6-phosphate => D-Fructose 1,6-bisphosphate. ATP + D-Fructose 6-phosphate <=> ADP + D-Fructose 1,6-bisphosphate (R00756, EC 2.7.1.11). Catalysed by 6-phosphofructokinase 1: pfkA (C4N19_05615).
4) D-Fructose 1,6-bisphosphate <=> D-Glyceraldehyde 3-phosphate. D-Fructose 1,6-bisphosphate <=> Glycerone phosphate + D-Glyceraldehyde 3-phosphate (R01068, EC 4.1.2.13). Catalysed by fructose-bisphosphate aldolase, class II: fba (C4N19_08125), C4N19_04460, C4N19_11285.

[Further reactions]
  Glycine => L-Serine. 5,10-Methylenetetrahydrofolate + Glycine + H2O <=> Tetrahydrofolate + L-Serine (R00945, EC 2.1.2.1). Catalysed by glycine hydroxymethyltransferase: glyA (C4N19_05100).
  Hydroxypyruvate => D-Glycerate. D-Glycerate + NAD+ <=> Hydroxypyruvate + NADH + H+ (R01388, EC 1.1.1.29). Catalysed by glycerate dehydrogenase: C4N19_05860.
  2-Phospho-D-glycerate <=> Phosphoenolpyruvate. 2-Phospho-D-glycerate <=> Phosphoenolpyruvate + H2O (R00658, EC 4.2.1.11). Catalysed by enolase 1/2/3: C4N19_01645.
  Coenzyme M 7-mercaptoheptanoylthreonine-phosphate heterodisulfide => Coenzyme B + Coenzyme M. Coenzyme B + Coenzyme M + 2 Oxidized ferredoxin <=> Coenzyme M 7-mercaptoheptanoylthreonine-phosphate heterodisulfide + 2 Reduced ferredoxin + 2 H+ (R11931, EC 1.8.7.3). Catalysed by heterodisulfide reductase subunit A2: C4N19_02850; heterodisulfide reductase subunit B2: C4N19_02860; heterodisulfide reductase subunit C2: C4N19_02855.
  Coenzyme M 7-mercaptoheptanoylthreonine-phosphate heterodisulfide => Coenzyme B + Coenzyme M. Coenzyme B + Coenzyme M + 2 Coenzyme F420 + 2 Reduced ferredoxin + 2 H+ <=> Coenzyme M 7-mercaptoheptanoylthreonine-phosphate heterodisulfide + 2 Reduced coenzyme F420 + 2 Oxidized ferredoxin (R11928, EC 1.8.98.4). Catalysed by heterodisulfide reductase subunit A2: C4N19_02850; heterodisulfide reductase subunit B2: C4N19_02860; heterodisulfide reductase subunit C2: C4N19_02855.
  Coenzyme M 7-mercaptoheptanoylthreonine-phosphate heterodisulfide => Coenzyme B + Coenzyme M. Coenzyme B + Coenzyme M + 2 Reduced ferredoxin + 2 H+ <=> Coenzyme M 7-mercaptoheptanoylthreonine-phosphate heterodisulfide + 2 Oxidized ferredoxin + 2 Hydrogen (R11943, EC 1.8.98.5). Catalysed by heterodisulfide reductase subunit A2: C4N19_02850; heterodisulfide reductase subunit B2: C4N19_02860; heterodisulfide reductase subunit C2: C4N19_02855; F420-non-reducing hydrogenase iron-sulfur subunit: C4N19_02845.
  Coenzyme M 7-mercaptoheptanoylthreonine-phosphate heterodisulfide => Coenzyme B + Coenzyme M. Coenzyme B + Coenzyme M + 2 Reduced ferredoxin + 2 CO2 + 2 H+ <=> Coenzyme M 7-mercaptoheptanoylthreonine-phosphate heterodisulfide + 2 Oxidized ferredoxin + 2 Formate (R11944, EC 1.8.98.6). Catalysed by heterodisulfide reductase subunit A2: C4N19_02850; heterodisulfide reductase subunit B2: C4N19_02860; heterodisulfide reductase subunit C2: C4N19_02855; F420-non-reducing hydrogenase iron-sulfur subunit: C4N19_02845.
  Acetate <=> Acetyl phosphate. ATP + Acetate <=> ADP + Acetyl phosphate (R00315, EC 2.7.2.1). Catalysed by acetate kinase: C4N19_11610.
  Acetyl phosphate <=> Acetyl-CoA. Acetyl-CoA + Orthophosphate <=> CoA + Acetyl phosphate (R00230, EC 2.3.1.8). Catalysed by phosphate acetyltransferase: pta (C4N19_11615).
  (2R)-O-Phospho-3-sulfolactate => (2R)-3-Sulfolactate. (2R)-O-Phospho-3-sulfolactate + H2O <=> (2R)-3-Sulfolactate + Orthophosphate (R05789, EC 3.1.3.71). Catalysed by 2-phosphosulfolactate phosphatase: C4N19_10115.
  D-Fructose 1,6-bisphosphate => D-Fructose 6-phosphate. D-Fructose 1,6-bisphosphate + H2O <=> D-Fructose 6-phosphate + Orthophosphate (R00762, EC 3.1.3.11). Catalysed by fructose-1,6-bisphosphatase II: glpX (C4N19_00060); fructose-1,6-bisphosphatase III: C4N19_08680.
  CO2 <=> CO. CO + H2O + 2 Oxidized ferredoxin <=> CO2 + 2 Reduced ferredoxin + 2 H+ (R07157, EC 1.2.7.4). Catalysed by anaerobic carbon-monoxide dehydrogenase iron sulfur subunit: C4N19_10975.
  L-Serine => 5,10-Methylenetetrahydromethanopterin. L-Serine + 5,6,7,8-Tetrahydromethanopterin <=> 5,10-Methylenetetrahydromethanopterin + Glycine + H2O (R09099, EC 2.1.2.1). Catalysed by glycine hydroxymethyltransferase: glyA.
  2-Phospho-D-glycerate <=> 3-Phospho-D-glycerate (R01518, EC 5.4.2.12). Catalysed by 2,3-bisphosphoglycerate-independent phosphoglycerate mutase: C4N19_04580.
  Acetyl-CoA => Pyruvate. 2 Reduced ferredoxin + Acetyl-CoA + CO2 + 2 H+ <=> 2 Oxidized ferredoxin + Pyruvate + CoA (R01196, EC 1.2.7.1). Catalysed by pyruvate ferredoxin oxidoreductase alpha subunit: porA (C4N19_06790); pyruvate ferredoxin oxidoreductase beta subunit: C4N19_06795; pyruvate ferredoxin oxidoreductase delta subunit: C4N19_06785; pyruvate ferredoxin oxidoreductase gamma subunit: C4N19_06780.

[Compounds on the reference map, across all species]
CO2; Pyruvate; Acetyl-CoA; Acetate; Oxaloacetate; Glycine; Glyoxylate; Formate; L-Serine; Formaldehyde; Phosphoenolpyruvate; L-Tyrosine; D-Fructose 6-phosphate; Tetrahydrofolate; Glycerone phosphate; D-Glyceraldehyde 3-phosphate; Methanol; 5,10-Methylenetetrahydrofolate; (S)-Malate; Hydroxypyruvate; Glycerone; 3-Phospho-D-glycerate; D-Ribulose 5-phosphate; Methylamine; Acetyl phosphate; D-Xylulose 5-phosphate; CO; D-Glycerate; 2-Oxoadipate; D-Fructose 1,6-bisphosphate; Tyramine; Dimethylamine; Trimethylamine; Sulfoacetaldehyde; 2-Phospho-D-glycerate; Methanofuran; Coenzyme F420; Formylmethanofuran; O-Phospho-L-serine; S-Formylglutathione; N-Methyl-L-glutamate; Reduced coenzyme F420; Trimethylamine N-oxide; 5,6,7,8-Tetrahydromethanopterin; 5-Formyl-5,6,7,8-tetrahydromethanopterin; Methane; 3-Phosphonooxypyruvate; Coenzyme M; 2-(Methylthio)ethanesulfonate; 5,10-Methenyltetrahydromethanopterin; L-Malyl-CoA; 5,10-Methylenetetrahydromethanopterin; 5-Methyl-5,6,7,8-tetrahydromethanopterin; Coenzyme B; 5-Amino-6-(1-D-ribitylamino)uracil; Coenzyme M 7-mercaptoheptanoylthreonine-phosphate heterodisulfide; 3-Sulfopyruvate; D-arabino-Hex-3-ulose 6-phosphate; (2R)-O-Phospho-3-sulfolactate; (2R)-3-Sulfolactate; S-(Hydroxymethyl)glutathione; (R)-(Homo)2-citrate; 2-Oxopimelate; 2-Oxosuberate; 7-Oxoheptanoic acid; 7-Mercaptoheptanoic acid; 7-Mercaptoheptanoylthreonine; (-)-threo-Iso(homo)2-citrate; (R)-(Homo)3-citrate; (-)-threo-Iso(homo)3-citrate; 5-Methyl-H4SPT; Tetrahydrosarcinapterin; Coenzyme F420-3; Coenzyme F420-1; Coenzyme F420-0; 7,8-Didemethyl-8-hydroxy-5-deazariboflavin; (2S)-Lactyl-2-diphospho-5'-guanosine; (2S)-2-Phospholactate; cis-(Homo)2-aconitate; cis-(Homo)3-aconitate; gamma-Glutamyltyramine; (5-Formylfuran-3-yl)methyl phosphate; [5-(Aminomethyl)furan-3-yl]methyl phosphate; [5-(Aminomethyl)furan-3-yl]methyl diphosphate; (4-{4-[2-(gamma-L-Glutamylamino)ethyl]phenoxymethyl}furan-2-yl)methanamine; 5-Amino-5-(4-hydroxybenzyl)-6-(D-ribitylimino)-5,6-dihydrouracil; Dehydro coenzyme F420-0; Enolpyruvoyl-2-diphospho-5'-guanosine

Name of this pathway: Methane metabolism - Fusobacterium mortiferum
KEGG pathway fmo00680
Class: Metabolism > Energy metabolism

Methane is metabolized principally by methanotrophs and methanogens in the global carbon cycle. Methanotrophs consume methane as the only source of carbon, while methanogens produce methane as a metabolic byproduct. Methylotrophs, which are microorganisms that can obtain energy for growth by oxidizing one-carbon compounds, such as methanol and methane, are situated between methanotrophs and methanogens. Methanogens can obtain energy for growth by converting a limited number of substrates to methane under anaerobic conditions. Three types of methanogenic pathways are known: CO2 to methane, methanol to methane, and acetate to methane. Methanogens use 2-mercaptoethanesulfonate (CoM; coenzyme M) as the terminal methyl carrier in methanogenesis and have four enzymes for CoM biosynthesis. Coenzyme B-Coenzyme M heterodisulfide reductase (Hdr), requiring for the final reaction steps of methanogenic pathway, is divided into two types: cytoplasmic HdrABC in most methanogens and membrane-bound HdrED in Methanosarcina species. In methanotrophs and methyltrophs methane is oxidized to form formaldehyde, which is at the diverging point for further oxidation to CO2 for energy source and assimilation for biosynthesis. There are three pathways that convert formaldehyde to C2 or C3 compounds: serine pathway, ribulose monophosphate pathway, and xylulose monophosphate pathway. The first two pathways are found in prokaryotes and the third is found in yeast. As a special case of methylotrophs, various amines can be used as carbon sources in trimethylamine metabolism.

[Related pathways]
  Glycolysis / Gluconeogenesis; Pentose phosphate pathway; Glycine, serine and threonine metabolism; Lysine biosynthesis; Glyoxylate and dicarboxylate metabolism; Other carbon fixation pathways; Riboflavin metabolism; Folate biosynthesis; Nitrogen metabolism; Sulfur metabolism
